Gut microbiome atlas model msp_0069: alpha-Linolenic acid metabolism
Organism: Bacteroides vulgatus (metagenomic species pangenome msp_0069)
3 reactions.
The model file names no subsystems; reactions are grouped by the subsystem or pathway that their identifiers have in BiGG, VMH, KEGG or MetaCyc, so a group may be only a fragment of its pathway.

1. rxn07679, EC 4.2.1.17, 4.2.1.74
   H2O + trans-2-Enoyl-OPC8-CoA => 3-Hydroxy-OPC8-CoA  (cytosol)

2. rxn07683, EC 4.2.1.17, 4.2.1.74
   H2O + trans-2-Enoyl-OPC6-CoA => 3-Hydroxy-OPC6-CoA  (cytosol)

3. rxn07687, EC 4.2.1.17, 4.2.1.74
   H2O + trans-2-Enoyl-OPC4-CoA => 3-Hydroxy-OPC4-CoA  (cytosol)